MapMan bin: Protein homeostasis > ubiquitin-proteasome system > N-degron pathways > Arg/N-degron pathway > N-terminal modification > arginyl-tRNA-protein transferase (ATE)
Species: Aegilops tauschii
Database: MapMan bin assignment (PLAZA 5.0)
Identifier: 19.2.1.2.1.2
Parent bin: Protein homeostasis > ubiquitin-proteasome system > N-degron pathways > Arg/N-degron pathway > N-terminal modification

Genes assigned to this bin (1):
- AET1Gv20667700
